# Tryptophan Metabolism (PW684998)

Organism: Raoultella planticola
Category: Metabolic
Propagated by homology from PW000815

## Description
The biosynthesis of L-tryptophan begins with L-glutamine interacting with a chorismate through a anthranilate synthase which results in a L-glutamic acid, a pyruvic acid, a hydrogen ion and a 2-aminobenzoic acid. The aminobenzoic acid interacts with a phosphoribosyl pyrophosphate through an anthranilate synthase component II resulting in a pyrophosphate and a N-(5-phosphoribosyl)-anthranilate. The latter compound is then metabolized by an indole-3-glycerol phosphate synthase / phosphoribosylanthranilate isomerase resulting in a 1-(o-carboxyphenylamino)-1-deoxyribulose 5'-phosphate. This compound then interacts with a hydrogen ion through a indole-3-glycerol phosphate synthase / phosphoribosylanthranilate isomerase resulting in the release of carbon dioxide, a water molecule and a (1S,2R)-1-C-(indol-3-yl)glycerol 3-phosphate. The latter compound then interacts with a D-glyceraldehyde 3-phosphate and an Indole. The indole interacts with an L-serine through a tryptophan synthase, β subunit dimer resulting in a water molecule and an L-tryptophan. The metabolism of L-tryptophan starts with L-tryptophan being dehydrogenated by a tryptophanase / L-cysteine desulfhydrase resulting in the release of a hydrogen ion, an Indole and a 2-aminoacrylic acid. The latter compound is isomerized into a 2-iminopropanoate. This compound then interacts with a water molecule and a hydrogen ion spontaneously resulting in the release of an Ammonium and a pyruvic acid. The pyruvic acid then interacts with a coenzyme A through a NAD driven pyruvate dehydrogenase complex resulting in the release of a NADH, a carbon dioxide and an Acetyl-CoA

## Proteins
Anthranilate synthase component 1; Tryptophan synthase alpha chain; Tryptophan synthase beta chain; Dihydropteroate synthase

## Genes in the diagram
I8Y23_001788

## Compounds and other labels in the diagram
(1S,2R)-1-C-(indol-3-yl)glycerol 3-phosphate; 1-(o-carboxyphenylamino)-1'-deoxyribulose 5'-phosphate; 2-Aminoacrylic acid; 2-Aminobenzoic acid; 2-iminopropanoate; Acetyl-CoA; Ammonium; Anthranilate synthase component 1; Carbon dioxide; Chorismate; Coenzyme A; D-Glutamine; D-Glyceraldehyde 3-phosphate; Hydrogen Ion; Indole; L-Glutamic acid; L-Glutamine; L-Serine; L-Tryptophan;  N-(5-phosphoribosyl)-anthranilate; NAD; NADH; Phosphate; Phosphoribosyl pyrophosphate; Pyrophosphate; Pyruvic acid; Water

## Reactions among these elements
1. 2-Aminoacrylic acid => 2-iminopropanoate
2. 2-iminopropanoate + Water + Hydrogen Ion => Ammonium + Pyruvic acid
3. NAD + Coenzyme A + Pyruvic acid => Acetyl-CoA + Carbon dioxide + NADH
4. Chorismate + L-Glutamine => L-Glutamic acid + Pyruvic acid + Hydrogen Ion + 2-Aminobenzoic acid; catalyst: anthranilate synthase, Anthranilate synthase